# Cobalamin transport and metabolism - Ectopseudomonas chengduensis
KEGG pathway pche04980
Organism: Ectopseudomonas chengduensis (Prokaryotes > Bacteria > other Gammaproteobacteria > Ectopseudomonas)
Projected from a reference pathway through KEGG orthologs, so not all of it need apply to this organism.
Class: Organismal Systems > Digestive system

## Interactions and regulation (reference wiring, genes placed by orthology)
  QYM18_12515 [MMAB] activates Cob(II)alamin by binding.

## Genes
  QYM18_12515: cob(I)yrinic acid a,c-diamide adenosyltransferase [K00798; EC 2.5.1.17]
  metH (QYM18_19630): methionine synthase [K00548; EC 2.1.1.13]
